L-phenylalanine biosynthesis in Branchiibius hedensis

Class: Amino-acid biosynthesis. Proteins placed by automatic annotation (unreviewed entries).

Sub-pathway: phenylpyruvate from prephenate
Step 1 of 1: prephenate dehydratase (EC 4.2.1.51). Genes: pheA (SAMN04489750_3438, A0A2Y8ZXP6)
  prephenate + H(+) = 3-phenylpyruvate + CO2 + H2O [RHEA:21648]
